Cytoskeleton organisation > nuclear dynamics > nuclear envelope to cytoskeleton bridging > actin cytoskeleton connecting factor (SINE)
Physcomitrium patens, MapMan bin assignment (PLAZA 5.0)

Identifier: 20.4.1.1
Parent bin: Cytoskeleton organisation > nuclear dynamics > nuclear envelope to cytoskeleton bridging

Genes assigned to this bin (7):
LOC112275191, LOC112279902, LOC112282963, LOC112283228, LOC112295321, Pp3c19_3520, Pp3c19_3524
